A KEGG organism pathway
Organism: Megalobrama amblycephala (Wuchang bream) (Eukaryotes > Animals > Fishes > Cypriniformes)
Genes are placed on KEGG's reference pathway by orthology. The organism may not use every step.

## Reactions
  Sulfate <=> Adenylyl sulfate. ATP + Sulfate <=> Diphosphate + Adenylyl sulfate (R00529, EC 2.7.7.4). Catalysed by 3'-phosphoadenosine 5'-phosphosulfate synthase: papss2b (125255148), papss2a (125268752), papss1 (125271936).
  Adenylyl sulfate => 3'-Phosphoadenylyl sulfate. ATP + Adenylyl sulfate <=> ADP + 3'-Phosphoadenylyl sulfate (R00509, EC 2.7.1.25). Catalysed by 3'-phosphoadenosine 5'-phosphosulfate synthase: papss2b, papss2a, papss1.
  3'-Phosphoadenylyl sulfate => Adenylyl sulfate. 3'-Phosphoadenylyl sulfate + H2O <=> Adenylyl sulfate + Orthophosphate (R00508, EC 3.1.3.7). Catalysed by 3'(2'), 5'-bisphosphate nucleotidase: bpnt1 (125279003); Golgi-resident PAP phosphatase: bpnt2 (125250917).
  Sulfite => Sulfate. Sulfite + Oxygen + H2O <=> Sulfate + Hydrogen peroxide (R00533, EC 1.8.3.1). Catalysed by sulfite oxidase: suox (125256575).
  Hydrogen sulfide => S-Sulfanylglutathione. Hydrogen sulfide + Glutathione + Quinone <=> S-Sulfanylglutathione + Hydroquinone (R11929, EC 1.8.5.8). Catalysed by eukaryotic sulfide quinone oxidoreductase: sqor (125247068).
  S-Sulfanylglutathione => Sulfite. S-Sulfanylglutathione + Oxygen + H2O <=> Glutathione + Sulfite (R08678, EC 1.13.11.18). Catalysed by sulfur dioxygenase: ethe1 (125243845).
  Methanethiol => Hydrogen sulfide. Methanethiol + Oxygen + H2O <=> Hydrogen sulfide + Formaldehyde + Hydrogen peroxide (R01851, EC 1.8.3.4). Catalysed by methanethiol oxidase: selenbp1 (125280846).
  Thiosulfate => Sulfite. Thiosulfate + Cyanide ion <=> Sulfite + Thiocyanate (R01931, EC 2.8.1.1). Catalysed by thiosulfate/3-mercaptopyruvate sulfurtransferase: mpst (125273731).

The pathway described above: Sulfur metabolism - Megalobrama amblycephala (Wuchang bream)
KEGG pathway mamb00920
Class: Metabolism > Energy metabolism

Sulfur is an essential element for life and the metabolism of organic sulfur compounds plays an important role in the global sulfur cycle. Sulfur occurs in various oxidation states ranging from +6 in sulfate to -2 in sulfide (H2S). Sulfate reduction can occur in both an energy consuming assimilatory pathway and an energy producing dissimilatory pathway. The assimilatory pathway, which is found in a wide range of organisms, produces reduced sulfur compounds for the biosynthesis of S-containing amino acids and does not lead to direct excretion of sulfide. In the dissimilatory pathway, which is restricted to obligatory anaerobic bacterial and archaeal lineages, sulfate (or sulfur) is the terminal electron acceptor of the respiratory chain producing large quantities of inorganic sulfide. Both pathways start from the activation of sulfate by reaction with ATP to form adenylyl sulfate (APS). In the assimilatory pathway APS is converted to 3'-phosphoadenylyl sulfate (PAPS) and then reduced to sulfite, and sulfite is further reduced to sulfide by the assimilatory sulfite reductase. In the dissimilatory pathway APS is directly reduced to sulfite, and sulfite is further reduced to sulfide by the dissimilatory sulfite reductase. The capacity for oxidation of sulfur is quite widespread among bacteria and archaea, comprising phototrophs and chemolithoautotrophs. The SOX (sulfur-oxidation) system is a well-known sulfur oxidation pathway and is found in both photosynthetic and non-photosynthetic sulfur-oxidizing bacteria. Green sulfur bacteria and purple sulfur bacteria carry out anoxygenic photosynthesis with reduced sulfur compounds such as sulfide and elemental sulfur, as well as thiosulfate (in some species with the SOX system), as the electron donor for photoautotrophic growth. In some chemolithoautotrophic sulfur oxidizers (such as Thiobacillus denitrificans), it has been suggested that dissimilatory sulfur reduction enzymes operate in the reverse direction, forming a sulfur oxidation pathway from sulfite to APS and then to sulfate.
